IMP biosynthesis via salvage pathway in Leptospira tipperaryensis

Class: Purine metabolism. Proteins placed by automatic annotation (unreviewed entries).

Sub-pathway: IMP from hypoxanthine
Step 1 of 1: hypoxanthine phosphoribosyltransferase (EC 2.4.2.8). Genes: A0128_18930 (A0A1D7V2X8)
  GMP + diphosphate = guanine + 5-phospho-alpha-D-ribose 1-diphosphate [RHEA:25424]
  IMP + diphosphate = hypoxanthine + 5-phospho-alpha-D-ribose 1-diphosphate [RHEA:17973]
